A KEGG organism pathway
Organism: Dipodomys spectabilis (banner-tailed kangaroo rat) (Eukaryotes > Animals > Mammals > Rodents)
Projected from a reference pathway through KEGG orthologs, so not all of it need apply to this organism.

Interactions and regulation (reference wiring, genes placed by orthology):
- Key: -> activation, -| inhibition, => induced expression, =| repressed expression, --- binding, -+- dissociation, ..> indirect effect, -/- lost interaction, ... state change.
- Ghrh -> Ghrhr
- Ghrhr -> 122124612 [GNAS]/122124614 [GNAS]
- 122124612 [GNAS]/122124614 [GNAS] -> Adcy1 group (Adcy1, Adcy2, Adcy3, Adcy4, Adcy5, Adcy6, Adcy7, Adcy8, Adcy9, Adcy10, 122101647 [ADCY10])
- Adcy1 group -> 3',5'-Cyclic AMP
- 3',5'-Cyclic AMP -> Prkacb/Prkaca
- Prkacb/Prkaca -> Creb1 group (Creb1, Atf2, Atf4, Creb3l3, Creb3l1, Creb3l2, Creb3l4, Creb3, Creb5, Atf6b) (phosphorylation)
- Prkacb/Prkaca -> Cacna1s/Cacna1d/Cacna1f (indirect effect)
- Creb1 group => Pou1f1; Fos
- Fos => 122103287 [GH]
- Pou1f1 => 122103287 [GH]
- Sst -> Sstr1 group (Sstr1, Sstr2, Sstr3, Sstr5)
- Sstr1 group -> Gnai2/Gnai3/Gnai1
- Gnai2/Gnai3/Gnai1 -| Adcy1 group
- Ghrl -> Ghsr
- Ghsr -> Gnaq/Gna11
- Ghsr --- Mrap2/122113992 [MRAP2]
- Gnaq/Gna11 -> Plcb3 group (Plcb3, Plcb2, Plcb1, Plcb4)
- Plcb3 group -> Diacylglycerol; D-myo-Inositol 1,4,5-trisphosphate
- Diacylglycerol -> Prkca/Prkcb/Prkcg
- D-myo-Inositol 1,4,5-trisphosphate -> Itpr1/Itpr2/Itpr3
- Calcium cation -> Prkca/Prkcb/Prkcg
- Prkca/Prkcb/Prkcg -> Cacna1s/Cacna1d/Cacna1f
- 122103287 [GH] -> Ghr
- Ghr -> Jak2
- Jak2 -> Plcg1; Shc1 group (Shc1, Shc2, Shc3, Shc4); Stat1 group (Stat1, Stat3, 122103309 [STAT5A], 122100261 [STAT5B]); Irs1 group (Irs1, Irs2, Irs4, 122113664 [IRS3]); Ptk2
- Plcg1 -> Diacylglycerol; D-myo-Inositol 1,4,5-trisphosphate
- Shc1 group -> Grb2
- Grb2 -> Sos1/Sos2
- Sos1/Sos2 -> Hras/Kras/Nras
- Hras/Kras/Nras -> Raf1
- Raf1 -> Map2k1/Map2k2 (phosphorylation)
- Map2k1/Map2k2 -> Mapk1/Mapk3 (phosphorylation)
- Mapk1/Mapk3 => Igf1; Junb; Socs1/Socs2/Socs3; Igfals; Fos; Igfbp3 group (Igfbp3, 122100040 [IGFBP3], 122100935 [IGFBP3], 122108733 [IGFBP3], 122121599 [IGFBP3], 122127665 [IGFBP3])
- Irs1 group -> Pik3r2 group (Pik3r2, Pik3r1, Pik3cb, Pik3ca, Pik3cd, 122108047 [PIK3R1_2_3], 122123339 [PIK3CA_B_D])
- Pik3r2 group -> Akt2/Akt1/Akt3
- Akt2/Akt1/Akt3 -| Gsk3b
- Akt2/Akt1/Akt3 -> Mtor (indirect effect)
- Mtor => Igf1; Junb; Socs1/Socs2/Socs3; Igfals; Fos; Igfbp3 group
- Gsk3b =| Igf1; Junb; Socs1/Socs2/Socs3; Igfals; Fos; Igfbp3 group
- Stat1 group => Igf1; Junb; Socs1/Socs2/Socs3; Igfals; Fos; Igfbp3 group
- Ptk2 -> Bcar1; Crkl/Crk
- Crkl/Crk -> Map3k1
- Map3k1 -> Map2k3/Map2k4/Map2k6 (phosphorylation)
- Map2k3/Map2k4/Map2k6 -> Mapk10/Mapk9/Mapk8; Mapk13/Mapk14/Mapk12 (phosphorylation)
- Bcar1 -> Map3k1

Genes:
- Pik3cb (122095294): phosphatidylinositol 4,5-bisphosphate 3-kinase catalytic subunit beta isoform [K00922; EC 2.7.1.153]
- Pik3ca (122107232): phosphatidylinositol 4,5-bisphosphate 3-kinase catalytic subunit alpha isoform [K00922; EC 2.7.1.153]
- Pik3cd (122121501): phosphatidylinositol 4,5-bisphosphate 3-kinase catalytic subunit delta isoform isoform X1 [K00922; EC 2.7.1.153]
- 122123339: phosphatidylinositol 4,5-bisphosphate 3-kinase catalytic subunit delta isoform-like [K00922; EC 2.7.1.153]
- Plcg1 (122120202): 1-phosphatidylinositol 4,5-bisphosphate phosphodiesterase gamma-1 [K01116; EC 3.1.4.11]
- Pik3r2 (122100872): LOW QUALITY PROTEIN: phosphatidylinositol 3-kinase regulatory subunit beta [K02649]
- 122108047: phosphoinositide-3-kinase regulatory subunit alpha/beta/delta [K02649]
- Pik3r1 (122117343): phosphatidylinositol 3-kinase regulatory subunit alpha isoform X1 [K02649]
- Prkca (122128350): protein kinase C alpha type [K02677; EC 2.7.11.13]
- Hras (122095011): GTPase HRas isoform X1 [K02833]
- Gsk3b (122096813): glycogen synthase kinase-3 beta [K03083; EC 2.7.11.26]
- Sos1 (122104519): son of sevenless homolog 1 isoform X1 [K03099]
- Sos2 (122106484): son of sevenless homolog 2 [K03099]
- Sstr1 (122106551): somatostatin receptor 1 [K04217]
- Sstr2 (122102233): somatostatin receptor 2 [K04218]
- Sstr3 (122119203): somatostatin receptor 3 [K04219]
- Sstr5 (122102835): somatostatin receptor 5 [K04221]
- Ghsr (122107297): growth hormone secretagogue receptor [K04284]
- Prkacb (122104508): cAMP-dependent protein kinase catalytic subunit beta isoform X1 [K04345; EC 2.7.11.11]
- Prkaca (122119798): cAMP-dependent protein kinase catalytic subunit alpha isoform X1 [K04345; EC 2.7.11.11]
- Grb2 (122128376): growth factor receptor-bound protein 2 isoform X1 [K04364]
- Raf1 (122107826): RAF proto-oncogene serine/threonine-protein kinase isoform X1 [K04366; EC 2.7.11.1]
- Map2k1 (122114391): dual specificity mitogen-activated protein kinase kinase 1 isoform X1 [K04368; EC 2.7.12.2]
- Map2k2 (122099331): dual specificity mitogen-activated protein kinase kinase 2 [K04369; EC 2.7.12.2]
- Mapk1 (122095844): mitogen-activated protein kinase 1 [K04371; EC 2.7.11.24]
- Mapk3 (122096287): mitogen-activated protein kinase 3 [K04371; EC 2.7.11.24]
- Atf4 (122123666): cyclic AMP-dependent transcription factor ATF-4 [K04374]
- Fos (122118881): proto-oncogene c-Fos [K04379]
- Map3k1 (122117204): mitogen-activated protein kinase kinase kinase 1 [K04416; EC 2.7.11.25]
- Map2k4 (122119529): dual specificity mitogen-activated protein kinase kinase 4 isoform X1 [K04430; EC 2.7.12.2]
- Map2k3 (122103259): dual specificity mitogen-activated protein kinase kinase 3 [K04432; EC 2.7.12.2]
- Map2k6 (122128383): dual specificity mitogen-activated protein kinase kinase 6 isoform X1 [K04433; EC 2.7.12.2]
- Crkl (122095902): crk-like protein [K04438]
- Crk (122102190): adapter molecule crk isoform X1 [K04438]
- Mapk10 (122097824): mitogen-activated protein kinase 10 isoform X1 [K04440; EC 2.7.11.24]
- Mapk9 (122115378): mitogen-activated protein kinase 9 isoform X1 [K04440; EC 2.7.11.24]
- Mapk8 (122116492): mitogen-activated protein kinase 8 isoform X1 [K04440; EC 2.7.11.24]
- Mapk13 (122111502): mitogen-activated protein kinase 13 [K04441; EC 2.7.11.24]
- Mapk14 (122111503): mitogen-activated protein kinase 14 isoform X1 [K04441; EC 2.7.11.24]
- Mapk12 (122123649): mitogen-activated protein kinase 12 isoform X1 [K04441; EC 2.7.11.24]
- Jak2 (122124653): tyrosine-protein kinase JAK2 isoform X1 [K04447; EC 2.7.10.2]
- Atf2 (122120051): LOW QUALITY PROTEIN: cyclic AMP-dependent transcription factor ATF-2 [K04450]
- Akt2 (122097416): RAC-beta serine/threonine-protein kinase [K04456; EC 2.7.11.1]
- Akt1 (122101263): RAC-alpha serine/threonine-protein kinase [K04456; EC 2.7.11.1]
- Akt3 (122126696): RAC-gamma serine/threonine-protein kinase isoform X1 [K04456; EC 2.7.11.1]
- Ep300 (122123534): histone acetyltransferase p300 [K04498; EC 2.3.1.48]
- Crebbp (122123684): CREB-binding protein isoform X1 [K04498; EC 2.3.1.48]
- Ghrhr (122120826): growth hormone releasing hormone receptor [K04584]
- Gnai2 (122095572): guanine nucleotide-binding protein G(i) subunit alpha-2 [K04630]
- Gnai3 (122105366): guanine nucleotide-binding protein G(i) subunit alpha-3 [K04630]
- Gnai1 (122111882): guanine nucleotide-binding protein G(i) subunit alpha-1 [K04630]
- 122124612: guanine nucleotide-binding protein G(s) subunit alpha isoform X1 [K04632]
- 122124614: neuroendocrine secretory protein 55-like [K04632]
- Gnaq (122095118): guanine nucleotide-binding protein G(q) subunit alpha [K04634]
- Gna11 (122099338): guanine nucleotide-binding protein subunit alpha-11 [K04635]
- Stat3 (122103310): signal transducer and activator of transcription 3 isoform X1 [K04692]
- Socs1 (122123828): suppressor of cytokine signaling 1 [K04694]
- Socs2 (122119264): suppressor of cytokine signaling 2 [K04695]
- Socs3 (122096608): suppressor of cytokine signaling 3 [K04696]
- Cacna1d (122108123): voltage-dependent L-type calcium channel subunit alpha-1D [K04851]
- Cacna1f (122098776): voltage-dependent L-type calcium channel subunit alpha-1F isoform X1 [K04853]
- Cacna1s (122126705): voltage-dependent L-type calcium channel subunit alpha-1S [K04857]
- Itpr1 (122108136): inositol 1,4,5-trisphosphate receptor type 1 isoform X1 [K04958]
- Itpr2 (122100994): inositol 1,4,5-trisphosphate receptor type 2 [K04959]
- Itpr3 (122111510): inositol 1,4,5-trisphosphate receptor type 3 isoform X1 [K04960]
- Ghr (122116965): growth hormone receptor [K05080]
- Sst (122099490): somatostatin [K05237]
- Ghrl (122108148): ghrelin [K05254]
- Ghrh (122120548): growth hormone-releasing hormone [K05260]
- 122103287: growth hormone [K05438]
- Igf1 (122119198): insulin-like growth factor I isoform X1 [K05459]
- Ptk2 (122125312): focal adhesion kinase 1 isoform X1 [K05725; EC 2.7.10.2]
- Bcar1 (122126159): breast cancer anti-estrogen resistance protein 1 isoform X1 [K05726]
- Plcb3 (122105124): 1-phosphatidylinositol 4,5-bisphosphate phosphodiesterase beta-3 [K05858; EC 3.1.4.11]
- Plcb2 (122114401): 1-phosphatidylinositol 4,5-bisphosphate phosphodiesterase beta-2 isoform X1 [K05858; EC 3.1.4.11]
- Plcb1 (122120299): 1-phosphatidylinositol 4,5-bisphosphate phosphodiesterase beta-1 isoform X1 [K05858; EC 3.1.4.11]
- Plcb4 (122120360): 1-phosphatidylinositol 4,5-bisphosphate phosphodiesterase beta-4 [K05858; EC 3.1.4.11]
- Creb1 (122107322): cyclic AMP-responsive element-binding protein 1 isoform X1 [K05870]
- Shc1 (122109169): SHC-transforming protein 1 isoform X1 [K06279]
- Irs2 (122122851): insulin receptor substrate 2 [K07187]
- Mtor (122121508): serine/threonine-protein kinase mTOR [K07203; EC 2.7.11.1]
- Kras (122098841): GTPase KRas isoform X1 [K07827]
- Nras (122118367): GTPase NRas [K07828]
- Adcy1 (122128067): adenylate cyclase type 1 [K08041; EC 4.6.1.1]
- Adcy2 (122120987): adenylate cyclase type 2 [K08042; EC 4.6.1.1]
- Adcy3 (122122500): adenylate cyclase type 3 isoform X1 [K08043; EC 4.6.1.1]
- Adcy4 (122113375): adenylate cyclase type 4 [K08044; EC 4.6.1.1]
- Adcy5 (122097950): adenylate cyclase type 5 [K08045; EC 4.6.1.1]
- Adcy6 (122106258): adenylate cyclase type 6 isoform X1 [K08046; EC 4.6.1.1]
- Adcy7 (122119361): adenylate cyclase type 7 isoform X1 [K08047; EC 4.6.1.1]
- Adcy8 (122125337): adenylate cyclase type 8 isoform X1 [K08048; EC 4.6.1.1]
- Adcy9 (122123783): adenylate cyclase type 9 isoform X1 [K08049; EC 4.6.1.1]
- Junb (122100244): transcription factor jun-B [K09028]
- Creb5 (122112193): cyclic AMP-responsive element-binding protein 5 [K09047]
- Creb3l3 (122099328): cyclic AMP-responsive element-binding protein 3-like protein 3 [K09048]
- Creb3l1 (122105011): cyclic AMP-responsive element-binding protein 3-like protein 1 isoform X1 [K09048]
- Creb3l2 (122105949): cyclic AMP-responsive element-binding protein 3-like protein 2 isoform X1 [K09048]
- Creb3l4 (122109534): cyclic AMP-responsive element-binding protein 3-like protein 4 [K09048]
- Creb3 (122122893): cyclic AMP-responsive element-binding protein 3 isoform X1 [K09048]
- Atf6b (122111396): LOW QUALITY PROTEIN: cyclic AMP-dependent transcription factor ATF-6 beta [K09049]
- Pou1f1 (122105647): pituitary-specific positive transcription factor 1 isoform X1 [K09363]
- 122100040: insulin-like growth factor-binding protein 3 [K10138]
- 122100935: insulin-like growth factor-binding protein 3 [K10138]
- 122108733: insulin-like growth factor-binding protein 3 [K10138]
- 122121599: LOW QUALITY PROTEIN: insulin-like growth factor-binding protein 3 [K10138]
- 122127665: insulin-like growth factor-binding protein 3 [K10138]
- Igfbp3 (122128073): insulin-like growth factor-binding protein 3 [K10138]
- Stat1 (122115055): signal transducer and activator of transcription 1-alpha/beta [K11220]
- 122103309: signal transducer and activator of transcription 5A-like [K11223]
- 122100261: signal transducer and activator of transcription 5B isoform X1 [K11224]
- 122101647: adenylate cyclase type 10-like [K11265; EC 4.6.1.1]
- Adcy10 (122106091): adenylate cyclase type 10 isoform X1 [K11265; EC 4.6.1.1]
- Irs1 (122107464): insulin receptor substrate 1 [K16172]
- Igfals (122123767): insulin-like growth factor-binding protein complex acid labile subunit [K17256]
- 122113664: insulin receptor substrate 1-like [K17445]
- Irs4 (122116357): insulin receptor substrate 4 [K17446]
- Shc2 (122122823): SHC-transforming protein 2 [K17447]
- Shc3 (122113790): SHC-transforming protein 3 [K17448]
- Shc4 (122114464): LOW QUALITY PROTEIN: SHC-transforming protein 4 [K17449]
- Prkcb (122116145): protein kinase C beta type isoform X1 [K19662; EC 2.7.11.13]
- Prkcg (122110671): protein kinase C gamma type isoform X1 [K19663; EC 2.7.11.13]
- Mrap2 (122100769): melanocortin-2 receptor accessory protein 2 [K25968]
- 122113992: melanocortin-2 receptor accessory protein 2 [K25968]

This pathway is Growth hormone synthesis, secretion and action - Dipodomys spectabilis (banner-tailed kangaroo rat).
KEGG pathway dsp04935
Class: Organismal Systems > Endocrine system
